Organism: Waltera intestinalis. Proteins placed by automatic annotation (unreviewed entries).

Sub-pathway: CO(2) and NH(3) from carbamoyl phosphate
Step 1 of 1: carbamate kinase (EC 2.7.2.2). Genes: FYJ59_09595 (A0A6L5YLF7)
  hydrogencarbonate + NH4(+) + ATP = carbamoyl phosphate + ADP + H2O + H(+) [RHEA:10152]

Pathway: carbamoyl phosphate degradation (metabolic intermediate metabolism) in Waltera intestinalis.
